# Cysteine and methionine metabolism - Methylocaldum gracile subsp. desertum
KEGG pathway mgrd00270
Organism: Methylocaldum gracile subsp. desertum (Prokaryotes > Bacteria > other Gammaproteobacteria > Methylocaldum)
Projected from a reference pathway through KEGG orthologs, so not all of it need apply to this organism.
Only part of this genome's gene assignments is listed here.
Class: Metabolism > Amino acid metabolism

Methionine degradation (module M00035, partly present)
(1) L-Methionine => S-Adenosyl-L-methionine. Orthophosphate + Diphosphate + S-Adenosyl-L-methionine <=> ATP + L-Methionine + H2O (R00177, EC 2.5.1.6). Catalysed by S-adenosylmethionine synthetase: metK (ACR2R6_18605).
(2) S-Adenosyl-L-methionine => S-Adenosyl-L-homocysteine. Reaction R04858.
(3) S-Adenosyl-L-homocysteine => L-Homocysteine. S-Adenosyl-L-homocysteine + H2O <=> Adenosine + L-Homocysteine (R00192, EC 3.13.2.1). Catalysed by adenosylhomocysteinase: ahcY (ACR2R6_18600).
(4) L-Serine + L-Homocysteine => L-Cystathionine. Reaction R01290.

Further reactions
  S-Adenosyl-L-methionine => S-Adenosylmethioninamine. S-Adenosyl-L-methionine + H+ <=> S-Adenosylmethioninamine + CO2 (R00178, EC 4.1.1.50). Catalysed by S-adenosylmethionine decarboxylase: speD (ACR2R6_16360).
  (S)-2-Aminobutanoate => gamma-L-Glutamyl-L-2-aminobutyrate. ATP + L-Glutamate + (S)-2-Aminobutanoate <=> ADP + Orthophosphate + gamma-L-Glutamyl-L-2-aminobutyrate (R10993, EC 6.3.2.2). Catalysed by glutamate---cysteine ligase: gshA (ACR2R6_11155).
  O-Acetyl-L-serine => S-Sulfo-L-cysteine. O-Acetyl-L-serine + Thiosulfate <=> S-Sulfo-L-cysteine + Acetate (R03132, EC 2.5.1.144). Catalysed by S-sulfo-L-cysteine synthase (O-acetyl-L-serine-dependent): cysM (ACR2R6_11260).
